A KEGG organism pathway
Organism: Gloeobacter kilaueensis (Prokaryotes > Bacteria > Cyanobacteriota > Gloeobacter)
The steps and any description are KEGG's general ones. This genome's genes are matched to them by orthology.

Reactions
  Glucosylceramide => N-Acylsphingosine. Glucosylceramide + H2O <=> D-Glucose + N-Acylsphingosine (R01498, EC 3.2.1.45). Catalysed by non-lysosomal glucosylceramidase: GKIL_1460.
  D-Glucosylsphingosine => Sphingosine. D-Glucosylsphingosine + H2O <=> D-Glucose + Sphingosine (R13178, EC 3.2.1.45). Catalysed by non-lysosomal glucosylceramidase: GKIL_1460.

The pathway described above: Sphingolipid metabolism - Gloeobacter kilaueensis
KEGG pathway glj00600
Class: Metabolism > Lipid metabolism
